Organism: Streptomyces mutabilis. Proteins placed by automatic annotation (unreviewed entries).

Sub-pathway: L-leucine from 3-methyl-2-oxobutanoate
Step 1 of 4: 2-isopropylmalate synthase (EC 2.3.3.13). Genes: leuA (FM21_05580, A0A086N385)
  3-methyl-2-oxobutanoate + acetyl-CoA + H2O = (2S)-2-isopropylmalate + CoA + H(+) [RHEA:21524]
Step 2 of 4: 3-isopropylmalate dehydratase (EC 4.2.1.33). Genes: leuD (FM21_22075, A0A086MX81), leuC (FM21_22080, A0A086MX82)
  (2R,3S)-3-isopropylmalate = (2S)-2-isopropylmalate [RHEA:32287]
Step 3 of 4: 3-isopropylmalate dehydrogenase (EC 1.1.1.85). Genes: leuB (FM21_22290, A0A086MXB4)
  (2R,3S)-3-isopropylmalate + NAD(+) = 4-methyl-2-oxopentanoate + CO2 + NADH [RHEA:32271]
Step 4 of 4: branched-chain-amino-acid transaminase (EC 2.6.1.42). Genes: FM21_22285 (A0A086MXB3)
  L-leucine + 2-oxoglutarate = 4-methyl-2-oxopentanoate + L-glutamate [RHEA:18321]
  L-isoleucine + 2-oxoglutarate = (S)-3-methyl-2-oxopentanoate + L-glutamate [RHEA:24801]
  L-valine + 2-oxoglutarate = 3-methyl-2-oxobutanoate + L-glutamate [RHEA:24813]

Pathway: L-leucine biosynthesis (amino-acid biosynthesis) in Streptomyces mutabilis.
